# Ether lipid metabolism - Vitreoscilla stercoraria
KEGG pathway vst00565
Organism: Vitreoscilla stercoraria (Prokaryotes > Bacteria > Betaproteobacteria > Vitreoscilla)
Derived from the reference map by orthology, which does not show that the pathway is active here.
Class: Metabolism > Lipid metabolism

[Genes]
  LVJ81_03845: phospholipase
